L-lysine biosynthesis via DAP pathway in Kocuria tytonicola

Class: Amino-acid biosynthesis. Proteins placed by automatic annotation (unreviewed entries).

Sub-pathway: (S)-tetrahydrodipicolinate from L-aspartate
Step 1 of 4: aspartate kinase (EC 2.7.2.4). Genes: EAE32_02645 (A0A3L9LCH0)
  L-aspartate + ATP = 4-phospho-L-aspartate + ADP [RHEA:23776]
Step 2 of 4: aspartate-semialdehyde dehydrogenase (EC 1.2.1.11). Genes: asd (EAE32_04020, A0A3L9L7M8)
  L-aspartate 4-semialdehyde + phosphate + NADP(+) = 4-phospho-L-aspartate + NADPH + H(+) [RHEA:24284]
Step 3 of 4: 4-hydroxy-tetrahydrodipicolinate synthase (EC 4.3.3.7). Genes: dapA (EAE32_09625, A0A3L9L2Q2)
  L-aspartate 4-semialdehyde + pyruvate = (2S,4S)-4-hydroxy-2,3,4,5-tetrahydrodipicolinate + H2O + H(+) [RHEA:34171]
Step 4 of 4: 4-hydroxy-tetrahydrodipicolinate reductase (EC 1.17.1.8). Genes: dapB (EAE32_09615, A0A3L9L7L5)
  (S)-2,3,4,5-tetrahydrodipicolinate + NAD(+) + H2O = (2S,4S)-4-hydroxy-2,3,4,5-tetrahydrodipicolinate + NADH + H(+) [RHEA:35323]
  (S)-2,3,4,5-tetrahydrodipicolinate + NADP(+) + H2O = (2S,4S)-4-hydroxy-2,3,4,5-tetrahydrodipicolinate + NADPH + H(+) [RHEA:35331]

Sub-pathway: LL-2,6-diaminopimelate from (S)-tetrahydrodipicolinate (succinylase route)
Step 1 of 3: 2,3,4,5-tetrahydropyridine-2,6-dicarboxylate N-succinyltransferase (EC 2.3.1.117). Genes: dapD (EAE32_05135, A0A3L9L861)
  (S)-2,3,4,5-tetrahydrodipicolinate + succinyl-CoA + H2O = (S)-2-succinylamino-6-oxoheptanedioate + CoA [RHEA:17325]

Sub-pathway: DL-2,6-diaminopimelate from LL-2,6-diaminopimelate
Step 1 of 1: diaminopimelate epimerase (EC 5.1.1.7). Genes: dapF (EAE32_09680, A0A3L9L2R3)
  (2S,6S)-2,6-diaminopimelate = meso-2,6-diaminopimelate [RHEA:15393]

Sub-pathway: L-lysine from DL-2,6-diaminopimelate
Step 1 of 1: diaminopimelate decarboxylase (EC 4.1.1.20). Genes: lysA (EAE32_05715, A0A3L9L7V2)
  meso-2,6-diaminopimelate + H(+) = L-lysine + CO2 [RHEA:15101]
